EMBL GEMs marine actinobacterium PHSC20C1: Murein Recycling
Organism: marine actinobacterium PHSC20C1
3 reactions and 2 genes.
The model file names no subsystems; reactions are grouped by the subsystem or pathway that their identifiers have in BiGG, VMH, KEGG or MetaCyc, so a group may be only a fragment of its pathway.

1. Murein L,D-endopeptidase (murein3px3p) (periplasm)
   H2O + Two disacharide linked murein units, tripeptide crosslinked tripeptide (A2pm->A2pm) (middle of chain) -> Two linked disacharide tripeptide murein units (uncrosslinked, middle of chain)  (periplasm)
   Genes: WP_009771907.1 or WP_009772790.1

2. Murein lytic transglycosylase (murein3p3p) (periplasm)
   Two linked disacharide tripeptide murein units (uncrosslinked, middle of chain) -> 2 N-Acetyl-D-glucosamine(anhydrous)N-Acetylmuramyl-tripeptide  (periplasm)

3. N-Acetyl-D-glucosamine(anhydrous)N-Acetylmuramyl-tripeptide amidase (periplasm)
   N-Acetyl-D-glucosamine(anhydrous)N-Acetylmuramyl-tripeptide + H2O -> L-alanine-D-glutamate-meso-2,6-diaminoheptanedioate + N-Acetyl-D-glucosamine(anhydrous)N-Acetylmuramic acid  (periplasm)

Genes: WP_009771907.1, WP_009772790.1